One subsystem of KBase model GCF_000403645.1, a genome-scale metabolic model of Salinarchaeum sp. Harcht-Bsk1: 14 reactions and 16 genes.
The model file names no subsystems; reactions are grouped by the subsystem or pathway that their identifiers have in BiGG, VMH, KEGG or MetaCyc, so a group may be only a fragment of its pathway.

- NAD + beta-D-Glucose ⇌ NADH + H+ + Gluconolactone in the cytosol. beta-D-Glucose:NAD+ 1-oxoreductase (EC 1.1.1.118, 1.1.1.47), encoded by L593_RS06825 and L593_RS11665 and L593_RS00670. KEGG R01520.
- NADP + beta-D-Glucose ⇌ NADPH + H+ + Gluconolactone in the cytosol. beta-D-Glucose:NADP+ 1-oxoreductase (EC 1.1.1.119, 1.1.1.47), encoded by L593_RS06825 and L593_RS11665 and L593_RS00670. KEGG R01521.
- H2O + Gluconolactone → H+ + GLCN in the cytosol. D-Glucono-1,5-lactone lactonohydrolase (EC 3.1.1.17), encoded by L593_RS11800. KEGG R01519.
- GLCN → H2O + 2-keto-3-deoxygluconate in the cytosol. D-gluconate hydro-lyase (2-dehydro-3-deoxy-D-gluconate-forming) (EC 4.2.1.140, 4.2.1.39), encoded by L593_RS03510 and dgoD [L593_RS14080] and L593_RS07305 and L593_RS06505. KEGG R01538.
- ATP + 2-keto-3-deoxygluconate ⇌ ADP + H+ + 2-Keto-3-deoxy-6-phosphogluconate in the cytosol. ATP:2-dehydro-3-deoxy-D-gluconate 6-phosphotransferase (EC 2.7.1.178, 2.7.1.45), encoded by kdgK1 [L593_RS14105] and kdgK1 [L593_RS03780]. KEGG R01541.
- 2-Keto-3-deoxy-6-phosphogluconate ⇌ Pyruvate + Glyceraldehyde3-phosphate in the cytosol. 2-dehydro-3-deoxy-D-gluconate-6-phosphate D-glyceraldehyde-3-phosphate-lyase (EC 4.1.2.-, 4.1.2.14), encoded by L593_RS03525. KEGG R05605.
- deoxyribose-5-phosphate ⇌ Acetaldehyde + Glyceraldehyde3-phosphate in the cytosol. 2-deoxy-D-ribose-5-phosphate acetaldehyde-lyase (D-glyceraldehyde-3-phosphate-forming) (EC 4.1.2.4), encoded by deoC [L593_RS12760]. KEGG R01066.
- ATP + D-Ribose ⇌ ADP + H+ + ribose-5-phosphate in the cytosol. ATP:D-ribose 5-phosphotransferase (EC 2.7.1.15), encoded by L593_RS04440. KEGG R01051.
- ribose-5-phosphate ⇌ D-Ribulose5-phosphate in the cytosol. D-ribose-5-phosphate aldose-ketose-isomerase (EC 5.3.1.6), encoded by rpiA [L593_RS08585]. KEGG R01056.
- ATP + ribose-5-phosphate ⇌ AMP + H+ + PRPP in the cytosol. ATP:D-ribose-5-phosphate diphosphotransferase (EC 2.7.6.1), encoded by prs [L593_RS07255]. KEGG R01049.
- H2O + 6-phospho-D-glucono-1-5-lactone → H+ + 6-Phospho-D-gluconate in the cytosol. 6-Phospho-D-glucono-1,5-lactone lactonohydrolase (EC 3.1.1.31), encoded by L593_RS06415. KEGG R02035.
- NADP + 6-Phospho-D-gluconate → NADPH + CO2 + D-Ribulose5-phosphate in the cytosol. 6-Phospho-D-gluconate:NADP+ 2-oxidoreductase (decarboxylating) (EC 1.1.1.351, 1.1.1.44), encoded by gnd [L593_RS00450]. KEGG R01528.
- ADP + H+ + deoxyribose-5-phosphate ⇌ ATP + Thyminose in the cytosol. Deoxyribokinase (EC 2.7.1.15), encoded by L593_RS04440. KEGG R02750.
- D-fructose-6-phosphate + D-Erythrose4-phosphate → Glyceraldehyde3-phosphate + Sedoheptulose7-phosphate in the cytosol. sedoheptulose-7-phosphate:D-glyceraldehyde-3-phosphate glyceronetransferase (EC 2.2.1.2), no gene assigned. KEGG R08575.

Genes: L593_RS03510, dgoD, L593_RS07305, L593_RS06505, L593_RS06825, L593_RS11665, L593_RS00670, L593_RS03525, rpiA, L593_RS04440, kdgK1, L593_RS06415, deoC, prs, gnd, L593_RS11800

Subsystem: Pentose phosphate pathway